Tetrahydrobiopterin biosynthesis in Chroicocephalus maculipennis

Class: Cofactor biosynthesis. Proteins placed by automatic annotation (unreviewed entries).

Other members. Genes: Pts (CHRMAC_R03505, A0A7K5NB31)
